Organism: Thermocrinis ruber. Proteins placed by automatic annotation (unreviewed entries).

Member: ribonucleoside-diphosphate reductase (EC 1.17.4.1). Genes: THERU_00030 (W0DA18)
  a 2'-deoxyribonucleoside 5'-diphosphate + [thioredoxin]-disulfide + H2O = a ribonucleoside 5'-diphosphate + [thioredoxin]-dithiol [RHEA:23252]

Pathway: DNA replication (genetic information processing) in Thermocrinis ruber.
